# Cytoskeleton organisation > microtubular network > microtubule dynamics > microtubule-stabilizing factor (WDL)

Organism: Oryza sativa ssp. japonica
Source: MapMan bin assignment (PLAZA 5.0)

Genes assigned to this bin (6):
LOC4341479, LOC4342589, LOC4350753, LOC4328646, LOC4334440, LOC4350827

Identifier: 20.1.5.2
Parent bin: Cytoskeleton organisation > microtubular network > microtubule dynamics
